L-methionine biosynthesis via salvage pathway in Phocaeicola plebeius

Class: Amino-acid biosynthesis. Proteins placed by automatic annotation (unreviewed entries).

Other members. Genes: DXD04_00545 (A0A3E4N7R3)
